A KEGG organism pathway
Organism: Planococcus versutus (Prokaryotes > Bacteria > Bacilli > Planococcus)
Derived from the reference map by orthology, which does not show that the pathway is active here.

Reactions
* O-Phospho-4-hydroxy-L-threonine => 4-Hydroxy-L-threonine. O-Phospho-4-hydroxy-L-threonine + H2O <=> 4-Hydroxy-L-threonine + Orthophosphate (R05086, EC 4.2.3.1). Catalysed by threonine synthase: I858_011960.
* Pyridoxal => Pyridoxal phosphate. ATP + Pyridoxal <=> ADP + Pyridoxal phosphate (R00174, EC 2.7.1.35). Catalysed by pyridoxine kinase: I858_010490.
* Pyridoxine => Pyridoxine phosphate. ATP + Pyridoxine <=> ADP + Pyridoxine phosphate (R01909, EC 2.7.1.35). Catalysed by pyridoxine kinase: I858_010490.
* Pyridoxamine => Pyridoxamine phosphate. ATP + Pyridoxamine <=> ADP + Pyridoxamine phosphate (R02493, EC 2.7.1.35). Catalysed by pyridoxine kinase: I858_010490.

Name of this pathway: Vitamin B6 metabolism - Planococcus versutus
KEGG pathway pll00750
Class: Metabolism > Metabolism of cofactors and vitamins
